Pathway: Vitamin B6 metabolism - Candidatus Tenderia electrophaga
KEGG pathway tee00750
Organism: Candidatus Tenderia electrophaga (Prokaryotes > Bacteria > other Gammaproteobacteria > Tenderia)
The steps and any description are KEGG's general ones. This genome's genes are matched to them by orthology.
Class: Metabolism > Metabolism of cofactors and vitamins

Pyridoxal phosphate biosynthesis, erythrose-4P => pyridoxal-P (module M00124, partly present):
1) D-Erythrose 4-phosphate <=> 4-Phospho-D-erythronate. Reaction R01825. No gene is listed for this step.
2) 4-Phospho-D-erythronate <=> 2-Oxo-3-hydroxy-4-phosphobutanoate. Reaction R04210. No gene is listed for this step.
3) 2-Oxo-3-hydroxy-4-phosphobutanoate <=> O-Phospho-4-hydroxy-L-threonine. O-Phospho-4-hydroxy-L-threonine + 2-Oxoglutarate <=> 2-Oxo-3-hydroxy-4-phosphobutanoate + L-Glutamate (R05085, EC 2.6.1.52). Catalysed by phosphoserine aminotransferase: Tel_08465.
4) O-Phospho-4-hydroxy-L-threonine => 2-Amino-3-oxo-4-phosphonooxybutyrate. O-Phospho-4-hydroxy-L-threonine + NAD+ <=> 2-Amino-3-oxo-4-phosphonooxybutyrate + NADH + H+ (R05681, EC 1.1.1.262). Catalysed by 4-hydroxythreonine-4-phosphate dehydrogenase: Tel_02520.
5) 2-Amino-3-oxo-4-phosphonooxybutyrate => 3-Amino-2-oxopropyl phosphate. 2-Amino-3-oxo-4-phosphonooxybutyrate <=> 3-Amino-2-oxopropyl phosphate + CO2 (R07406, EC 1.1.1.262). Catalysed by 4-hydroxythreonine-4-phosphate dehydrogenase: Tel_02520.
6) 3-Amino-2-oxopropyl phosphate => Pyridoxine phosphate. 3-Amino-2-oxopropyl phosphate + 1-Deoxy-D-xylulose 5-phosphate <=> Pyridoxine phosphate + Orthophosphate + 2 H2O (R05838, EC 2.6.99.2). Catalysed by pyridoxine 5-phosphate synthase: Tel_07615.
7) Pyridoxine phosphate => Pyridoxal phosphate. Reaction R00278. No gene is listed for this step.

Further reactions:
- O-Phospho-4-hydroxy-L-threonine => 4-Hydroxy-L-threonine. O-Phospho-4-hydroxy-L-threonine + H2O <=> 4-Hydroxy-L-threonine + Orthophosphate (R05086, EC 4.2.3.1). Catalysed by threonine synthase: Tel_06380.
